Organism: Pseudomonas prosekii. Proteins placed by automatic annotation (unreviewed entries).

Sub-pathway: N-formimidoyl-L-glutamate from L-histidine
Step 1 of 3: histidine ammonia-lyase (EC 4.3.1.3). Genes: hutH (CS078_25955, A0A3L8CY98), hutH (CS078_25950, A0A3L8CZI9)
  L-histidine = trans-urocanate + NH4(+) [RHEA:21232]
Step 2 of 3: urocanate hydratase (EC 4.2.1.49). Genes: hutU (CS078_25980, A0A3L8CZ10)
  4-imidazolone-5-propanoate = trans-urocanate + H2O [RHEA:13101]
Step 3 of 3: imidazolonepropionase (EC 3.5.2.7). Genes: hutI (CS078_25945, A0A3L8D070)
  4-imidazolone-5-propanoate + H2O = N-formimidoyl-L-glutamate [RHEA:23660]

Pathway: L-histidine degradation into L-glutamate (amino-acid degradation) in Pseudomonas prosekii.
